Amino acid metabolism > biosynthesis > aspartate family > aspartate-derived amino acids > methionine > salvage pathway > methylthioribose kinase (MTK)
Coffea canephora, MapMan bin assignment (PLAZA 5.0)

Identifier: 4.1.2.2.6.4.2
Parent bin: Amino acid metabolism > biosynthesis > aspartate family > aspartate-derived amino acids > methionine > salvage pathway

Genes assigned to this bin (2):
- Cc02_g19320
- Cc01_g17410
